A KEGG organism pathway
Organism: Neomonachus schauinslandi (Hawaiian monk seal) (Eukaryotes > Animals > Mammals > Carnivora)
Derived from the reference map by orthology, which does not show that the pathway is active here.

[Interactions and regulation (reference wiring, genes placed by orthology)]
* ELF2/ELF4/ELF1 induces expression of CASP7.
* PRDX4/PRDX2/110577351 [PRDX2_4] inhibits XIAP.
* XIAP inhibits CASP7 and TRAF4.
* CASP7 inhibits BTF3 group (BTF3, 110570094 [EGD1], 110570570 [EGD1], 110576605 [EGD1], 110577745 [EGD1], 110588597 [EGD1], 110588772 [EGD1], 123323427 [EGD1]), LMNB1/LMNB2, EIF5 and PARP1.
* TRAF4 activates MAP3K5.
* MAP3K5 indirectly activates MAPK9/MAPK8/MAPK10.
* MAPK9/MAPK8/MAPK10 activates JUN by phosphorylation.
* JUN induces expression of DUSP10.
* DUSP10 inhibits MAPK9/MAPK8/MAPK10.
* EIF2AK3 activates ATF4.
* ATF4 inhibits and represses expression of XIAP.
* HTRA2 inhibits XIAP.
* CASP8 activates CASP7.
* EGFR activates KRAS.
* KRAS activates BRAF.
* BRAF activates MAPK1/MAPK3.
* The complex of STK3 + SAV1 + LATS2/LATS1 inhibits and represses expression of XIAP.
* ATM activates TP63.
* ATR activates TP63.
* TRAF6 activates the complex of TAB2 + MAP3K7.
* MAP3K7 activates MAP2K7 by phosphorylation.
* MAP2K7 activates MAPK9/MAPK8/MAPK10 by phosphorylation.

[Genes]
* 110570094: transcription factor BTF3-like [K01527]
* 110570570: transcription factor BTF3-like [K01527]
* 110576605: transcription factor BTF3-like [K01527]
* 110577745: transcription factor BTF3-like isoform X1 [K01527]
* 110588597: transcription factor BTF3-like [K01527]
* 110588772: transcription factor BTF3-like isoform X1 [K01527]
* BTF3 (110589659): transcription factor BTF3 isoform X1 [K01527]
* 123323427: transcription factor BTF3 isoform X1 [K01527]
* BOK (110570918): bcl-2-related ovarian killer protein isoform X1 [K02561]
* TRAF6 (110576276): TNF receptor-associated factor 6 [K03175; EC 2.3.2.27]
* EIF5 (110571687): translation initiation factor 5 [K03262]
* 110577351: peroxiredoxin-2-like [K03386; EC 1.11.1.24]
* PRDX4 (110593739): peroxiredoxin-4 isoform X1 [K03386; EC 1.11.1.24]
* PRDX2 (110594007): peroxiredoxin-2 [K03386; EC 1.11.1.24]
* EGFR (110592687): epidermal growth factor receptor isoform X1 [K04361; EC 2.7.10.1]
* BRAF (110582758): serine/threonine-protein kinase B-raf isoform X1 [K04365; EC 2.7.11.1]
* MAPK1 (110578336): mitogen-activated protein kinase 1 isoform X1 [K04371; EC 2.7.11.24]
* MAPK3 (110589825): mitogen-activated protein kinase 3 [K04371; EC 2.7.11.24]
* ATF4 (110578169): cyclic AMP-dependent transcription factor ATF-4 [K04374]
* CASP7 (110589219): caspase-7 isoform X1 [K04397; EC 3.4.22.60]
* CASP8 (110592166): caspase-8 [K04398; EC 3.4.22.61]
* TAB2 (110583336): TGF-beta-activated kinase 1 and MAP3K7-binding protein 2 [K04404]
* STK3 (110579145): serine/threonine-protein kinase 3 [K04412]
* MAP3K5 (110583064): mitogen-activated protein kinase kinase kinase 5 [K04426; EC 2.7.11.25]
* MAP3K7 (110583654): mitogen-activated protein kinase kinase kinase 7 isoform X2 [K04427; EC 2.7.11.25]
* MAP2K7 (110593849): dual specificity mitogen-activated protein kinase kinase 7 isoform X1 [K04431; EC 2.7.12.2]
* MAPK9 (110580283): LOW QUALITY PROTEIN: mitogen-activated protein kinase 9 [K04440; EC 2.7.11.24]
* MAPK8 (110589690): mitogen-activated protein kinase 8 isoform X1 [K04440; EC 2.7.11.24]
* MAPK10 (110591392): mitogen-activated protein kinase 10 isoform X1 [K04440; EC 2.7.11.24]
* JUN (110575086): transcription factor AP-1 isoform X1 [K04448]
* XIAP (110577355): E3 ubiquitin-protein ligase XIAP isoform X1 [K04725; EC 2.3.2.27]
* AIFM1 (110576538): apoptosis-inducing factor 1 [K04727; EC 1.-.-.-]
* ATM (110586182): serine-protein kinase ATM [K04728; EC 2.7.11.1]
* TSPO (110578270): translocator protein [K05770]
* TSPO2 (110582163): translocator protein [K05770]
* MFN2 (110575133): mitofusin-2 [K06030; EC 3.6.5.-]
* ATR (110570691): serine/threonine-protein kinase ATR isoform X1 [K06640; EC 2.7.11.1]
* LMNB1 (110590921): lamin-B1 isoform X1 [K07611]
* LMNB2 (110594082): lamin-B2 [K07611]
* KRAS (110580861): GTPase KRas isoform X1 [K07827]
* RHOT1 (110593229): mitochondrial Rho GTPase 1 isoform X2 [K07870; EC 3.6.5.-]
* HTRA2 (110588722): serine protease HTRA2, mitochondrial isoform X1 [K08669; EC 3.4.21.108]
* 110575385: cytochrome c [K08738]
* 110579961: cytochrome c [K08738]
* 110592054: cytochrome c [K08738]
* 110594255: cytochrome c [K08738]
* LATS2 (110570240): serine/threonine-protein kinase LATS2 [K08791; EC 2.7.11.1]
* LATS1 (110583028): serine/threonine-protein kinase LATS1 [K08791; EC 2.7.11.1]
* EIF2AK3 (110587178): eukaryotic translation initiation factor 2-alpha kinase 3 [K08860; EC 2.7.11.1]
* ELF2 (110571273): E74-like factor 1/2/4 [K09428]
* ELF4 (110576055): E74-like factor 1/2/4 [K09428]
* ELF1 (110587706): E74-like factor 1/2/4 [K09428]
* TRAF4 (110592964): TNF receptor-associated factor 4 [K09848]
* TP63 (110582502): tumor protein p63 [K10149]
* BIRC6 (110587374): baculoviral IAP repeat-containing protein 6 isoform X2 [K10586; EC 2.3.2.23]
* SAV1 (110590525): scaffold protein salvador [K16686]
* DNM1L (110581070): dynamin-1-like protein isoform X2 [K17065; EC 3.6.5.5]
* DUSP10 (110588137): dual specificity protein phosphatase 10 [K20216; EC 3.1.3.16, 3.1.3.48]
* PARP1 (110571398): poly [ADP-ribose] polymerase 1 isoform X1 [K24070; EC 2.4.2.30]

The pathway described above: Apoptosis - fly - Neomonachus schauinslandi (Hawaiian monk seal)
KEGG pathway nsu04214
Class: Cellular Processes > Cell growth and death
